Exopolysaccharide biosynthesis - Staphylococcus hominis
KEGG pathway shom00543
Organism: Staphylococcus hominis (Prokaryotes > Bacteria > Bacilli > Staphylococcus)
Genes are placed on KEGG's reference pathway by orthology. The organism may not use every step.
Class: Metabolism > Glycan biosynthesis and metabolism

## Genes
* EGX58_02550: undecaprenyl/decaprenyl-phosphate alpha-N-acetylglucosaminyl 1-phosphate transferase [K02851; EC 2.7.8.33, 2.7.8.35]
* cysE (EGX58_03640): serine O-acetyltransferase [K00640; EC 2.3.1.30]
